A KEGG organism pathway
Organism: Rhodococcus jostii (Prokaryotes > Bacteria > Actinomycetota > Rhodococcus)
The steps and any description are KEGG's general ones. This genome's genes are matched to them by orthology.

## Reactions
Dolichyl phosphate D-mannose + [Protein]-L-serine => (Man)1 (Ser/Thr)1. Dolichyl phosphate D-mannose + [Protein]-L-serine <=> Dolichyl phosphate + G13027 (R07620, EC 2.4.1.109). Catalysed by dolichyl-phosphate-mannose-protein mannosyltransferase: RHA1_ro05660.

This pathway is Mannose type O-glycan biosynthesis - Rhodococcus jostii.
KEGG pathway rha00515
Class: Metabolism > Glycan biosynthesis and metabolism

Biosynthesis of mammalian O-mannosyl glycans is initiated by the transfer of mannose from mannose-P-Dol to serine or threonine residue, followed by extensions with N-acetylglucosamine (GlcNAc) and galactose (Gal) to generate core M1, M2 and M3 glycans. Core M1 and M2 glycans can then be further attached by fucose residues, sialic acid terminals and sulfatded glucuroinc acid terminals. Core M3 glycan is involved in the synthesis of alpha-dystroglycan, a heavily glycosylated protein found in muscle and brain tissues. Core M3 glycan contains a tandem repeat of ribitol 5-phosphate (Rbo5P) and -alpha3-GlcA-beta3-Xyl- repeating structures. Defects of genes encoding core glycans and modified core M3 glycans are associated with various congenital diseases, such as muscular dystrophies caused by reduced O-mannosylation of alpha-dystroglycan in skeletal muscles.
